7,8-dihydroneopterin triphosphate biosynthesis in Pontibacter flavimaris

Class: Cofactor biosynthesis. Proteins placed by automatic annotation (unreviewed entries).

Sub-pathway: 7,8-dihydroneopterin triphosphate from GTP
Step 1 of 1: GTP cyclohydrolase I (EC 3.5.4.16). Genes: folE (A3841_04560, A0A1Q5PAF2)
  GTP + H2O = 7,8-dihydroneopterin 3'-triphosphate + formate + H(+) [RHEA:17473]
